# Tmem132a
Organism: Mus musculus (translated from human by orthology)
Evidence: text mining, prediction, high-throughput screens or automatic expansion of pathway diagrams; not curated as such by hand
Identifier: Q922P8
Protein name: Transmembrane protein 132A

Text-mined or predicted regulation:
1. Transcription factors without a cited paper, each regulates transcription of Tmem132a: Egr1, Esr1, Tfap2c [PAZAR, DoRothEA confidence D]